Organism: Mus musculus (translated from human by orthology)
Evidence: text mining, prediction, high-throughput screens or automatic expansion of pathway diagrams; not curated as such by hand

Text-mined or predicted regulation:
1. Gata4 (Transcription factor GATA-4) induces transcription of [this gene product] [ExTRI; PMID 18212046]
2. Myb induces transcription of [this gene product] [ExTRI; PMID 22654888]
3. Transcription factors without a cited paper, each regulates transcription of [this gene product]: Cebpa, Ctcf, E2f4, Esr1, Ets1, Foxa1, Gata2, Hnf4a, Stat1, Tfap2c [PAZAR, DoRothEA confidence D]; Egr1 [JASPAR, PAZAR, DoRothEA confidence C]; Max, Nrf1 [ENCODE-proximal]; Runx1 [ARACNe-GTEx, PAZAR, DoRothEA confidence D]

Target: Ppa1
Identifier: Q9D819
Protein name: Inorganic pyrophosphatase